Spermidine biosynthesis in Dialister histaminiformans

Class: Amine and polyamine biosynthesis. Proteins placed by automatic annotation (unreviewed entries).

Sub-pathway: spermidine from putrescine
Step 1 of 1: spermidine synthase (EC 2.5.1.16). Genes: speE (SAMN02910343_00169, A0A1G5UXE6)
  S-adenosyl 3-(methylsulfanyl)propylamine + putrescine = S-methyl-5'-thioadenosine + spermidine + H(+) [RHEA:12721]
